Transport, Outer Membrane Porin in Amycolatopsis sacchari DSM 44468
Subsystem of EMBL GEMs Amycolatopsis sacchari DSM 44468, a genome-scale metabolic model of Amycolatopsis sacchari DSM 44468. It holds 48 reactions and 1 gene.
The model file names no subsystems; reactions are grouped by the subsystem or pathway that their identifiers have in BiGG, VMH, KEGG or MetaCyc, so a group may be only a fragment of its pathway.

1. 3 hydroxyphenylacetic acid transport via diffusion extracellular to periplasm (3hoxpactex)
   3 Hydroxyphenylacetic acid [extracellular space] <-> 3 Hydroxyphenylacetic acid [periplasm]
   Genes: WP_091503761.1

2. N-Acetyl-D-glucosamine transport via diffusion (extracellular to periplasm) (ACGAtex)
   N-Acetyl-D-glucosamine [extracellular space] <-> N-Acetyl-D-glucosamine [periplasm]

3. Alpha-ketoglutarate transport via diffusion (extracellular to periplasm) (AKGtex)
   2-Oxoglutarate [extracellular space] <-> 2-Oxoglutarate [periplasm]

4. Allantoin transport via diffusion (extracellular to periplasm) (ALLTNtex)
   Allantoin [extracellular space] <-> Allantoin [periplasm]

5. AMP transport via diffusion (extracellular to periplasm) (AMPtex)
   AMP [extracellular space] <-> AMP [periplasm]

6. L-asparagine transport via diffusion (extracellular to periplasm) (ASNtex)
   L-Asparagine [extracellular space] <-> L-Asparagine [periplasm]

7. Butanesulfonate transport via diffusion (extracellular to periplasm) (BUTSO3tex)
   Butanesulfonate [extracellular space] <-> Butanesulfonate [periplasm]

8. Butyrate transport via diffusion (extracellular to periplasm) (BUTtex)
   Butyrate (n-C4:0) [extracellular space] <-> Butyrate (n-C4:0) [periplasm]

9. Cadmium (Cd+2) transport via diffusion (extracellular to periplasm) (CD2tex)
   Cadmium [extracellular space] <-> Cadmium [periplasm]

10. Cellobiose transport transport via diffusion extracellular to periplasm (CLBtex)
   Cellobiose [extracellular space] <-> Cellobiose [periplasm]
   Genes: WP_091503761.1

11. Cellobiose transport via permease (CLBtpp)
   Cellobiose [periplasm] -> Cellobiose [cytosol]

12. CMP transport via diffusion (extracellular to periplasm) (CMPtex)
   CMP [extracellular space] <-> CMP [periplasm]

13. L-carnitine transport via diffusion (extracellular to periplasm) (CRNtex)
   L-Carnitine [extracellular space] <-> L-Carnitine [periplasm]

14. DAMP transport via diffusion (extracellular to periplasm) (DAMPtex)
   DAMP [extracellular space] <-> DAMP [periplasm]

15. D-arabinose transport via diffusion (extracellular to periplasm) (DARBtex)
   D Arabinose [extracellular space] <-> D Arabinose [periplasm]
   Genes: WP_091503761.1

16. Decanoate transport via diffusion (extracellular to periplasm) (DCAtex)
   Decanoate (n-C10:0) [extracellular space] <-> Decanoate (n-C10:0) [periplasm]

17. DCMP transport via diffusion (extracellular to periplasm) (DCMPtex)
   DCMP [extracellular space] <-> DCMP [periplasm]

18. 2-dehydro-3-deoxy-D-gluconate transport via diffusion (extracellular to periplasm) (DDGLCNtex)
   2-Dehydro-3-deoxy-D-gluconate [extracellular space] <-> 2-Dehydro-3-deoxy-D-gluconate [periplasm]

19. DGMP transport via diffusion (extracellular to periplasm) (DGMPtex)
   DGMP [extracellular space] <-> DGMP [periplasm]

20. Deoxyguanosine transport via diffusion (extracellular to periplasm) (DGSNtex)
   Deoxyguanosine [extracellular space] <-> Deoxyguanosine [periplasm]

21. D-lactate transport via diffusion (extracellular to periplasm) (D_LACtex)
   D-Lactate [extracellular space] <-> D-Lactate [periplasm]

22. DTMP transport via diffusion (extracellular to periplasm) (DTMPtex)
   DTMP [extracellular space] <-> DTMP [periplasm]

23. Glycero-3-phosphoethanolamine transport via diffusion (extracellular to periplasm) (G3PEtex)
   Sn-Glycero-3-phosphoethanolamine [extracellular space] <-> Sn-Glycero-3-phosphoethanolamine [periplasm]

24. Glycine betaine transport via diffusion (extracellular to periplasm) (GLYBtex)
   Glycine betaine [extracellular space] <-> Glycine betaine [periplasm]

25. GMP transport via diffusion (extracellular to periplasm) (GMPtex)
   GMP [extracellular space] <-> GMP [periplasm]

26. Guanosine transport via diffusion (extracellular to periplasm) (GSNtex)
   Guanosine [extracellular space] <-> Guanosine [periplasm]

27. H2O transport via diffusion (extracellular to periplasm) (H2Otex)
   H2O [extracellular space] <-> H2O [periplasm]
   Genes: none (spontaneous)

28. Mercury (Hg+2) transport via diffusion (extracellular to periplasm) (HG2tex)
   Hg2+ [extracellular space] <-> Hg2+ [periplasm]

29. L-isoleucine transport via diffusion (extracellular to periplasm) (ILEtex)
   L-Isoleucine [extracellular space] <-> L-Isoleucine [periplasm]

30. IMP transport via diffusion (extracellular to periplasm) (IMPtex)
   IMP [extracellular space] <-> IMP [periplasm]

31. Inositol transport via diffusion (extracellular to periplasm) (INSTtex)
   Myo-Inositol [extracellular space] <-> Myo-Inositol [periplasm]

32. Lactose transport via diffusion (extracellular to periplasm) (LCTStex)
   Lactose [extracellular space] <-> Lactose [periplasm]

33. L-lactate transport via diffusion (extracellular to periplasm) (L_LACtex)
   L-Lactate [extracellular space] <-> L-Lactate [periplasm]

34. Magnesium (Mg+2) transport via diffusion (extracellular to periplasm) (MG2tex)
   Magnesium [extracellular space] <-> Magnesium [periplasm]

35. Methanesulfonate transport via diffusion (extracellular to periplasm) (MSO3tex)
   Methanesulfonate [extracellular space] <-> Methanesulfonate [periplasm]

36. Ammonia transport via diffusion (extracellular to periplasm) (NH4tex)
   Ammonium [extracellular space] <-> Ammonium [periplasm]
   Genes: none (spontaneous)

37. Nickel transport via diffusion (extracellular to periplasm) (NI2tex)
   Nickel [extracellular space] <-> Nickel [periplasm]

38. Octanoate transport via diffusion (extracellular to periplasm) (OCTAtex)
   Octanoate (n-C8:0) [extracellular space] <-> Octanoate (n-C8:0) [periplasm]

39. L-Prolinylglycine transport via diffusion (extracellular to periplasm) (PROGLYtex)
   L-Prolinylglycine [extracellular space] <-> L-Prolinylglycine [periplasm]

40. Putrescine transport via diffusion (extracellular to periplasm) (PTRCtex)
   Putrescine [extracellular space] <-> Putrescine [periplasm]

41. Raffinose transport transport via diffusion extracellular to periplasm (RAFFtex)
   Raffinose [extracellular space] <-> Raffinose [periplasm]
   Genes: WP_091503761.1

42. Ribose transport via diffusion (extracellular to periplasm) (RIBtex)
   D-Ribose [extracellular space] <-> D-Ribose [periplasm]

43. Shikimate transport via diffusion (extracellular to periplasm) (SKMtex)
   Shikimate [extracellular space] <-> Shikimate [periplasm]

44. D-tartrate transport via diffusion (extracellular to periplasm) (TARTRDtex)
   D-tartrate [extracellular space] <-> D-tartrate [periplasm]

45. Thymidine transport via diffusion (extracellular to periplasm) (THMDtex)
   Thymidine [extracellular space] <-> Thymidine [periplasm]

46. UMP transport via diffusion (extracellular to periplasm) (UMPtex)
   UMP [extracellular space] <-> UMP [periplasm]

47. XMP transport via diffusion (extracellular to periplasm) (XMPtex)
   Xanthosine 5'-phosphate [extracellular space] <-> Xanthosine 5'-phosphate [periplasm]

48. Xanthosine transport via diffusion (extracellular to periplasm) (XTSNtex)
   Xanthosine [extracellular space] <-> Xanthosine [periplasm]